Peptidoglycan recycling in Phaeovibrio sulfidiphilus

Class: Cell wall biogenesis. Proteins placed by automatic annotation (unreviewed entries).

Member: anhydro-N-acetylmuramic acid kinase (EC 2.7.1.170). Genes: anmK (IHV25_01700, A0A8J6YX89)
  1,6-anhydro-N-acetyl-beta-muramate + ATP + H2O = N-acetyl-D-muramate 6-phosphate + ADP + H(+) [RHEA:24952]
